A KEGG organism pathway
Organism: Spirosoma sp. KCTC 42546 (Prokaryotes > Bacteria > Bacteroidota > Spirosoma)
The steps and any description are KEGG's general ones. This genome's genes are matched to them by orthology.
Only part of this genome's gene assignments is listed here.

[Reactions]
  Succinate + Quinone => Fumarate + Hydroquinone. Quinone + Succinate <=> Hydroquinone + Fumarate (R02164, EC 1.3.5.1). Catalysed by succinate dehydrogenase flavoprotein subunit: EXU85_01060; succinate dehydrogenase iron-sulfur subunit: EXU85_01065.
  Ubiquinone + NADH + H+ => Ubiquinol + NAD+. Ubiquinone + NADH + H+ + 4 H+ <=> Ubiquinol + NAD+ + 4 H+ (R11945, EC 7.1.1.2). Catalysed by NADH-quinone oxidoreductase subunit A: EXU85_07300, EXU85_33785; NADH-quinone oxidoreductase subunit B: EXU85_07290, EXU85_33790; NADH-quinone oxidoreductase subunit C: EXU85_31895, EXU85_33795; NADH-quinone oxidoreductase subunit D: EXU85_01080, EXU85_33800; NADH-quinone oxidoreductase subunit E: EXU85_33805; NADH-quinone oxidoreductase subunit F: nuoF (EXU85_33810); NADH-quinone oxidoreductase subunit G: EXU85_33815; NADH-quinone oxidoreductase subunit H: EXU85_18535, nuoH (EXU85_33820); NADH-quinone oxidoreductase subunit I: EXU85_33825; NADH-quinone oxidoreductase subunit J: EXU85_33830; NADH-quinone oxidoreductase subunit K: nuoK (EXU85_31680), nuoK (EXU85_32505); NADH-quinone oxidoreductase subunit L: nuoL (EXU85_31675), EXU85_32495; NADH-quinone oxidoreductase subunit M: EXU85_31670, EXU85_32490; NADH-quinone oxidoreductase subunit N: EXU85_31665.

[Other genes on the map]
  EXU85_32110: cytochrome ubiquinol oxidase subunit I [K00425; EC 7.1.1.7]
  cydB (EXU85_32105): cytochrome d ubiquinol oxidase subunit II [K00426; EC 7.1.1.7]
  ppk1 (EXU85_09655): polyphosphate kinase 1 [K00937; EC 2.7.4.1]
  EXU85_14005: inorganic pyrophosphatase [K01507; EC 3.6.1.1]
  atpB (EXU85_07725): F-type H+-transporting ATPase subunit a [K02108]
  atpF (EXU85_07735): F-type H+-transporting ATPase subunit b [K02109]
  atpE (EXU85_07730): F-type H+-transporting ATPase subunit c [K02110]
  EXU85_04165: F0F1 ATP synthase subunit alpha [K02111; EC 7.1.2.2, 7.2.2.1]
  atpD (EXU85_00240): F0F1 ATP synthase subunit beta [K02112; EC 7.1.2.2, 7.2.2.1]
  atpH (EXU85_07740): F-type H+-transporting ATPase subunit delta [K02113]
  atpC (EXU85_00230): F-type H+-transporting ATPase subunit epsilon [K02114]
  atpG (EXU85_04170): F-type H+-transporting ATPase subunit gamma [K02115]
  cyoE (EXU85_01320): protoheme IX farnesyltransferase [K02257; EC 2.5.1.141]
  EXU85_01315: heme A synthase [K02259; EC 1.17.99.9]
  EXU85_01310: cytochrome c oxidase subunit I [K02274; EC 7.1.1.9]
  EXU85_01305: cytochrome c oxidase subunit II [K02275; EC 7.1.1.9]
  EXU85_01325: cytochrome oxidase subunit III [K02276; EC 7.1.1.9]
  EXU85_01330: cytochrome oxidase subunit III [K02276; EC 7.1.1.9]
  EXU85_32690: heme-copper oxidase subunit III [K02276; EC 7.1.1.9]
  EXU85_01335: hypothetical protein [K02277; EC 7.1.1.9]
  EXU85_01570: NAD(P)/FAD-dependent oxidoreductase [K03885; EC 1.6.5.9]
  EXU85_26980: NAD(P)/FAD-dependent oxidoreductase [K03885; EC 1.6.5.9]
  EXU85_17055: PKD domain-containing protein [K08738]
  ccoN (EXU85_27620): cytochrome-c oxidase, cbb3-type subunit I [K15862; EC 7.1.1.9]

The pathway described above: Oxidative phosphorylation - Spirosoma sp. KCTC 42546
KEGG pathway spik00190
Class: Metabolism > Energy metabolism

[Modules complete in this genome]
  NADH:quinone oxidoreductase, prokaryotes (M00144)
  Cytochrome c oxidase, prokaryotes (M00155)
  F-type ATPase, prokaryotes and chloroplasts (M00157)
